Organism: Pan troglodytes

Receptors in cell-cell communication lists:
CD200R1: listed by ConnectomeDB2025; inferred from the human pair; PMID 15187158, 22020332, 23602662, 23691022

Ligand: CD200